FAD biosynthesis in Bradyrhizobium stylosanthis

Class: Cofactor biosynthesis. Proteins placed by automatic annotation (unreviewed entries).

Sub-pathway: FAD from FMN
Step 1 of 1: FAD synthase (EC 2.7.7.2); riboflavin kinase (EC 2.7.1.26). Genes: FBZ96_10126 (A0A560EA39)
  FMN + ATP + H(+) = FAD + diphosphate [RHEA:17237]
  riboflavin + ATP = FMN + ADP + H(+) [RHEA:14357]
